A KEGG organism pathway
Organism: Corynebacterium ammoniagenes (Prokaryotes > Bacteria > Actinomycetota > Corynebacterium)
Derived from the reference map by orthology, which does not show that the pathway is active here.

## Genes
* CAMM_08155: UDP-phosphate alpha-N-acetylglucosaminyl 1-phosphate transferase [K02851; EC 2.7.8.33, 2.7.8.35]

Name of this pathway: O-Antigen repeat unit biosynthesis - Corynebacterium ammoniagenes
KEGG pathway camg00542
Class: Metabolism > Glycan biosynthesis and metabolism
